N(7)-methylguanine-tRNA biosynthesis in Bifidobacterium hapali

Class: tRNA modification. Proteins placed by automatic annotation (unreviewed entries).

Member: tRNA (guanine(46)-N(7))-methyltransferase (EC 2.1.1.33). Genes: trmB (BHAP_1971, A0A261FUR6)
  guanosine(46) in tRNA + S-adenosyl-L-methionine = N(7)-methylguanosine(46) in tRNA + S-adenosyl-L-homocysteine [RHEA:42708]
